A KEGG organism pathway
Organism: Candidatus Lokiarchaeum ossiferum (Prokaryotes > Archaea > Promethearchaeota > Lokiarchaeum)
Projected from a reference pathway through KEGG orthologs, so not all of it need apply to this organism.

Genes:
NEF87_000372: hypothetical protein [K03660; EC 3.2.2.-, 4.2.99.18]
NEF87_003761: Endonuclease III [K10773; EC 3.2.2.-, 4.2.99.18]
NEF87_002953: Uracil-DNA glycosylase [K03648; EC 3.2.2.27]
NEF87_001604: Endonuclease III [K03575; EC 3.2.2.31]
NEF87_001556: DNA polymerase sliding clamp [K04802]
NEF87_003796: Flap endonuclease 1 [K04799; EC 3.1.-.-]
NEF87_004011: Flap endonuclease 1 [K04799; EC 3.1.-.-]
NEF87_004610: DNA ligase [K10747; EC 6.5.1.1, 6.5.1.6, 6.5.1.7]
NEF87_001159: Formamidopyrimidine-DNA glycosylase [K10563; EC 3.2.2.23, 4.2.99.18]
NEF87_002344: hypothetical protein [K01246; EC 3.2.2.20]
NEF87_002442: hypothetical protein [K01246; EC 3.2.2.20]
NEF87_004640: hypothetical protein [K01142; EC 3.1.11.2]
NEF87_001430: endonuclease 4 [K01151; EC 3.1.21.2]
NEF87_001816: hypothetical protein [K07462; EC 3.1.-.-]
NEF87_003373: hypothetical protein [K07462; EC 3.1.-.-]
NEF87_002293: hypothetical protein [K07462; EC 3.1.-.-]

This pathway is Base excision repair - Candidatus Lokiarchaeum ossiferum.
KEGG pathway lob03410
Class: Genetic Information Processing > Replication and repair

Base excision repair (BER) is the predominant DNA damage repair pathway for the processing of small base lesions, derived from oxidation and alkylation damages. BER is normally defined as DNA repair initiated by lesion-specific DNA glycosylases and completed by either of the two sub-pathways: short-patch BER where only one nucleotide is replaced and long-patch BER where 2-13 nucleotides are replaced. Each sub-pathway of BER relies on the formation of protein complexes that assemble at the site of the DNA lesion and facilitate repair in a coordinated fashion. This process of complex formation appears to provide an increase in specificity and efficiency to the BER pathway, thereby facilitating the maintenance of genome integrity by preventing the accumulation of highly toxic repair intermediates.
